Pathway: Chloroalkane and chloroalkene degradation - Staphylococcus epidermidis RP62A (MRSE)
KEGG pathway ser00625
Organism: Staphylococcus epidermidis RP62A (MRSE) (Prokaryotes > Bacteria > Bacilli > Staphylococcus)
Derived from the reference map by orthology, which does not show that the pathway is active here.
Class: Metabolism > Xenobiotics biodegradation and metabolism

## Reactions
  Chloroacetaldehyde => Chloroacetic acid. Chloroacetaldehyde + NAD+ + H2O <=> Chloroacetic acid + NADH + H+ (R05286, EC 1.2.1.3). Catalysed by aldehyde dehydrogenase (NAD+): SERP1729, aldA-2 (SERP2084).
  trans-3-Chloro-2-propene-1-ol => trans-3-Chloroallyl aldehyde. trans-3-Chloro-2-propene-1-ol + NAD+ <=> trans-3-Chloroallyl aldehyde + NADH + H+ (R05233, EC 1.1.1.1). Catalysed by acetaldehyde dehydrogenase / alcohol dehydrogenase: SERP0389; alcohol dehydrogenase, propanol-preferring: SERP0257.
  trans-3-Chloroallyl aldehyde => trans-3-Chloroacrylic acid. trans-3-Chloroallyl aldehyde + H2O <=> trans-3-Chloroacrylic acid + 2 H+ (R05237, EC 1.2.1.3). Catalysed by aldehyde dehydrogenase (NAD+): SERP1729, aldA-2.
  cis-3-Chloro-2-propene-1-ol => cis-3-Chloroallyl aldehyde. cis-3-Chloro-2-propene-1-ol + NAD+ <=> cis-3-Chloroallyl aldehyde + NADH + H+ (R05234, EC 1.1.1.1). Catalysed by acetaldehyde dehydrogenase / alcohol dehydrogenase: SERP0389; alcohol dehydrogenase, propanol-preferring: SERP0257.
  cis-3-Chloroallyl aldehyde => cis-3-Chloroacrylic acid. cis-3-Chloroallyl aldehyde + H2O <=> cis-3-Chloroacrylic acid + 2 H+ (R05238, EC 1.2.1.3). Catalysed by aldehyde dehydrogenase (NAD+): SERP1729, aldA-2.
